AGORA2 Bacteroides cellulosilyticus ERR1022414: genome-scale metabolic model of Bacteroides cellulosilyticus ERR1022414 (version 2.01)
AGORA2 reconstructs the metabolism of human-associated microbes: drafts from KBase/ModelSEED refined with the DEMETER pipeline (Heinken et al. 2023, PMID 36658342).

The model has 1479 reactions, 1319 metabolites and 758 genes. Metabolites by compartment: cytosol 939, extracellular space 190, periplasm 190.

Subsystems (reactions, genes):
- Transport, periplasmatic: 322, 0
- Exchange/demand reaction: 197, 109
- Glycerophospholipid metabolism: 124, 23
- Fatty acid synthesis: 102, 32
- Nucleotide interconversion: 56, 33
- Cell wall biosynthesis: 31, 32
- Lipopolysaccharide biosynthesis: 30, 12
- Glycolysis/gluconeogenesis: 27, 35
- Folate metabolism: 25, 22
- Plant polysaccharide degradation: 25, 8
- Valine, leucine, and isoleucine metabolism: 22, 12
- Vitamin B12 metabolism: 21, 11
- Pentose phosphate pathway: 21, 23
- Aminosugar metabolism: 20, 36
- Starch and sucrose metabolism: 20, 43
- Glycine, serine, alanine, and threonine metabolism: 19, 19
- Peptide metabolism: 18, 5
- Methionine and cysteine metabolism: 17, 16
- Citric acid cycle: 16, 18
- Ubiquinone and other terpenoid-quinone biosynthesis: 16, 2
- Heparan sulfate degradation: 16, 0
- Fructose and mannose metabolism: 16, 27
- Arginine and proline metabolism: 15, 16
- NAD metabolism: 15, 12
- Pyruvate metabolism: 14, 16
- Histidine metabolism: 14, 14
- Vitamin B6 metabolism: 13, 9
- Pentose and glucuronate interconversions: 13, 15
- Terpenoid backbone biosynthesis: 13, 7
- Purine synthesis: 12, 12
- Vitamin B2 metabolism: 12, 11
- Pyrimidine synthesis: 12, 19
- Reactions with no subsystem: 12, 3
- Phenylalanine metabolism: 11, 10
- Pyrimidine catabolism: 11, 8
- CoA synthesis: 10, 9
- Purine catabolism: 9, 9
- Alanine and aspartate metabolism: 9, 12
- Tryptophan metabolism: 9, 8
- Thiamine metabolism: 7, 6
- Chondroitin sulfate degradation: 7, 0
- Glutamate metabolism: 7, 12
- Propanoate metabolism: 6, 14
- Galactose metabolism: 6, 47
- Glyoxylate and dicarboxylate metabolism: 6, 9
- Lysine metabolism: 5, 4
- Drug metabolism: 5, 0
- Beta-alanine metabolism: 4, 3
- Urea cycle: 4, 3
- Nucleotide salvage pathway: 4, 3
- Biotin metabolism: 4, 6
- Cholesterol metabolism: 4, 3
- Inositol phosphate metabolism: 4, 2
- Unassigned: 4, 7
- Fatty acid oxidation: 3, 12
- Transport, extracellular: 3, 0
- Hyaluronan metabolism: 3, 0
- Tyrosine metabolism: 3, 7
- ROS detoxification: 3, 6
- Butanoate metabolism: 2, 4
- Glutathione metabolism: 2, 5
- Nucleotide sugar metabolism: 2, 3
- Oxidative phosphorylation: 2, 0
- Others: 2, 2
- Sulfur metabolism: 2, 3
- Aminobenzoate degradation: 1, 3
- Phosphonate and phosphinate metabolism: 1, 1
- Benzoate degradation: 1, 1
- Methane metabolism: 1, 3
- tRNA Charging: 1, 1
- Tetrahydrobiopterin metabolism: 1, 1
- Miscellaneous: 1, 1
- Squalene and cholesterol synthesis: 1, 2
- Aminophosphonate metabolism: 1, 1
- Lipoate metabolism: 1, 1